Nicotinate and nicotinamide metabolism in Entamoeba dispar (strain ATCC PRA-260 / SAW760)
Subsystem of Path2Models BMID000000140639, a genome-scale metabolic model of Entamoeba dispar (strain ATCC PRA-260 / SAW760). It holds 12 reactions and 8 genes.
The model assigns no subsystems; reactions are grouped by the KEGG pathway of their KEGG reaction, so a group may be only a fragment of its pathway. Arrows are two-way because the pipeline did not curate directions.

- H(+) + nicotinate + alpha-D-ribose 1-phosphate(2-) <=> beta-D-ribosylnicotinate + phosphate in the intracellular. Nicotinate D-ribonucleoside:orthophosphate ribosyltransferase (EC 2.4.2.1), encoded by EDI_172750 or EDI_202830. KEGG R02295.
- H(+) + nicotinate + 5-phosphoribosyl diphosphate <=> diphosphate(3-) + nicotinate beta-D-ribonucleotide in the intracellular. Nicotinate D-ribonucleotide:diphosphate phosphoribosyltransferase (EC 2.4.2.11), encoded by EDI_247850. KEGG R01724.
- H2O + deamido-NAD(2-) <=> 2 H(+) + AMP + nicotinate beta-D-ribonucleotide in the intracellular. Deamino-NAD+ nucleotidohydrolase (EC 3.6.1.22, 3.6.1.9), encoded by EDI_037440. KEGG R03004.
- H(+) + nicotinate beta-D-ribonucleotide + ATP <=> diphosphate(3-) + deamido-NAD(2-) in the intracellular. ATP:nicotinamide-nucleotide adenylyltransferase (EC 2.7.7.1, 2.7.7.18), encoded by EDI_323960. KEGG R03005.
- H2O + ATP + deamido-NAD(2-) + L-glutamine zwitterion <=> H(+) + diphosphate(3-) + AMP + NAD(+) + L-glutamate in the intracellular. Deamido-NAD+:L-glutamine amido-ligase (AMP-forming) (EC 6.3.1.5, 6.3.5.1), encoded by EDI_339200. KEGG R00257.
- H2O + NAD(+) <=> 2 H(+) + AMP + beta-nicotinamide D-ribonucleotide in the intracellular. NAD+ phosphohydrolase (EC 3.6.1.22, 3.6.1.9, 6.5.1.2), encoded by EDI_037440. KEGG R00103.
- H(+) + ATP + beta-nicotinamide D-ribonucleotide <=> diphosphate(3-) + NAD(+) in the intracellular. ATP:nicotinamide-nucleotide adenylyltransferase (EC 2.7.7.1, 2.7.7.18), encoded by EDI_323960. KEGG R00137.
- H(+) + NADP(+) + ADP <=> ATP + NAD(+) in the intracellular. ATP:NAD+ 2'-phosphotransferase (EC 2.7.1.23), encoded by EDI_113320. KEGG R00104.
- H(+) + diphosphate(3-) + AMP + NAD(+) <=> NH4(+) + ATP + deamido-NAD(2-) in the intracellular. deamido-NAD+:ammonia ligase (AMP-forming) (EC 6.3.1.5, 6.3.5.1), encoded by EDI_339200. KEGG R00189.
- NADPH + NAD(+) <=> NADH(2-) + NADP(+) in the intracellular. NADPH:NAD+ oxidoreductase (EC 1.6.1.1, 1.6.1.2), encoded by EDI_113320. KEGG R00112.
- H(+) + nicotinamide + beta-D-ribose <=> beta-nicotinamide D-riboside + H2O in the intracellular. N-ribosylnicotinamide ribohydrolase (EC 3.2.2.1, 3.2.2.3), encoded by EDI_192100. KEGG R01273.
- H(+) + nicotinamide + alpha-D-ribose 1-phosphate(2-) <=> beta-nicotinamide D-riboside + phosphate in the intracellular. N-Ribosylnicotinamide:orthophosphate ribosyltransferase (EC 2.4.2.1), encoded by EDI_172750 or EDI_202830. KEGG R02294.

Genes: EDI_037440, EDI_172750, EDI_202830, EDI_323960, EDI_339200, EDI_247850, EDI_192100, EDI_113320